Organism: Sinomonas atrocyanea. Proteins placed by automatic annotation (unreviewed entries).

Sub-pathway: chorismate from D-erythrose 4-phosphate and phosphoenolpyruvate
Step 1 of 7: 3-deoxy-7-phosphoheptulonate synthase (EC 2.5.1.54). Genes: SA2016_1795 (A0A126ZZ71), SA2016_3259 (A0A127A8C7)
  D-erythrose 4-phosphate + phosphoenolpyruvate + H2O = 7-phospho-2-dehydro-3-deoxy-D-arabino-heptonate + phosphate [RHEA:14717]
Step 2 of 7: 3-dehydroquinate synthase (EC 4.2.3.4). Genes: aroB (SA2016_2152, A0A127A1Q6)
  7-phospho-2-dehydro-3-deoxy-D-arabino-heptonate = 3-dehydroquinate + phosphate [RHEA:21968]
Step 3 of 7: 3-dehydroquinate dehydratase (EC 4.2.1.10). Genes: aroQ (SA2016_3310, A0A127A3U0)
  3-dehydroquinate = 3-dehydroshikimate + H2O [RHEA:21096]
Step 4 of 7: shikimate dehydrogenase (NADP(+)) (EC 1.1.1.25). Genes: aroE (SA2016_3914, A0A127A500)
  shikimate + NADP(+) = 3-dehydroshikimate + NADPH + H(+) [RHEA:17737]
Step 4 of 7: shikimate dehydrogenase (NADP(+)) (EC 1.1.1.25); quinate/shikimate dehydrogenase [NAD(P)(+)] (EC 1.1.1.282); quinate/shikimate dehydrogenase (NAD(+)) (EC 1.1.1.24). Genes: aroE (SA2016_3943, A0A127A617)
  shikimate + NADP(+) = 3-dehydroshikimate + NADPH + H(+) [RHEA:17737]
  L-quinate + NAD(+) = 3-dehydroquinate + NADH + H(+) [RHEA:22364]
  shikimate + NAD(+) = 3-dehydroshikimate + NADH + H(+) [RHEA:17741]
Step 6 of 7: 3-phosphoshikimate 1-carboxyvinyltransferase (EC 2.5.1.19). Genes: aroA (SA2016_2572, A0A127A1C7)
  3-phosphoshikimate + phosphoenolpyruvate = 5-O-(1-carboxyvinyl)-3-phosphoshikimate + phosphate [RHEA:21256]
Step 7 of 7: chorismate synthase (EC 4.2.3.5). Genes: aroC (SA2016_2154, A0A127A0G6)
  5-O-(1-carboxyvinyl)-3-phosphoshikimate = chorismate + phosphate [RHEA:21020]

Pathway: chorismate biosynthesis (metabolic intermediate biosynthesis) in Sinomonas atrocyanea.
